Organism: Clostridium paraputrificum. Proteins placed by automatic annotation (unreviewed entries).

Sub-pathway: FMN from riboflavin (ATP route)
Step 1 of 1: riboflavin kinase (EC 2.7.1.26); FAD synthase (EC 2.7.7.2). Genes: CP373A1_07205 (A0A174CGS4)
  riboflavin + ATP = FMN + ADP + H(+) [RHEA:14357]
  FMN + ATP + H(+) = FAD + diphosphate [RHEA:17237]

Pathway: FMN biosynthesis (cofactor biosynthesis) in Clostridium paraputrificum.
